Purine and Pyrimidine Biosynthesis in Lactobacillus floricola DSM 23037 JCM 16512
Subsystem of EMBL GEMs Lactobacillus floricola DSM 23037 JCM 16512, a genome-scale metabolic model of Lactobacillus floricola DSM 23037 JCM 16512. It holds 23 reactions and 19 genes.
The model file names no subsystems; reactions are grouped by the subsystem or pathway that their identifiers have in BiGG, VMH, KEGG or MetaCyc, so a group may be only a fragment of its pathway.

1. Phosphoribosylaminoimidazole carboxylase (mutase rxn) (AIRC3), EC 5.4.99.18
   5-amino-1-(5-phospho-D-ribosyl)imidazole-4-carboxylate <-> 5-phosphoribosyl-5-carboxyaminoimidazole  (cytosol)
   Genes: WP_056974816.1

2. Aspartate carbamoyltransferase (ASPCT), EC 2.1.3.2
   L-Aspartate + Carbamoyl phosphate -> N-Carbamoyl-L-aspartate + H+ + Phosphate  (cytosol)
   Genes: WP_056974764.1

3. Dihydroorotase (DHORTS), EC 3.5.2.3
   (S)-Dihydroorotate + H2O <-> N-Carbamoyl-L-aspartate + H+  (cytosol)
   Genes: WP_056974818.1

4. CTP synthase (glutamine) (CTPS2), EC 6.3.4.2
   ATP + L-Glutamine + H2O + UTP -> ADP + CTP + L-Glutamate + 2 H+ + Phosphate  (cytosol)
   Genes: WP_056974608.1

5. Dihydoorotic acid dehydrogenase  irreversible (DHORDi), EC 1.3.99.11
   (S)-Dihydroorotate + O2 -> Hydrogen peroxide + Orotate  (cytosol)
   Genes: WP_056974761.1

6. Orotate phosphoribosyltransferase (ORPT), EC 2.4.2.10
   Orotidine 5'-phosphate + Diphosphate <-> Orotate + 5-Phospho-alpha-D-ribose 1-diphosphate  (cytosol)

7. Glutamine phosphoribosyldiphosphate amidotransferase (GLUPRT), EC 2.4.2.14
   L-Glutamine + H2O + 5-Phospho-alpha-D-ribose 1-diphosphate -> L-Glutamate + Diphosphate + 5-Phospho-beta-D-ribosylamine  (cytosol)
   Genes: WP_056974725.1

8. Phosphoribosylglycinamide synthase (PRAGSr), EC 6.3.4.13
   ATP + Glycine + 5-Phospho-beta-D-ribosylamine <-> ADP + N1-(5-Phospho-D-ribosyl)glycinamide + H+ + Phosphate  (cytosol)
   Genes: WP_056974721.1

9. Phosphoribosylglycinamide formyltransferase (GARFT), EC 2.1.2.2
   10-Formyltetrahydrofolate + N1-(5-Phospho-D-ribosyl)glycinamide <-> N2-Formyl-N1-(5-phospho-D-ribosyl)glycinamide + H+ + 5,6,7,8-Tetrahydrofolate  (cytosol)
   Genes: WP_056974723.1

10. Phosphoribosylaminoimidazolecarboxamide formyltransferase (AICART), EC 2.1.2.3
   10-Formyltetrahydrofolate + 5-Amino-1-(5-Phospho-D-ribosyl)imidazole-4-carboxamide <-> 5-Formamido-1-(5-phospho-D-ribosyl)imidazole-4-carboxamide + 5,6,7,8-Tetrahydrofolate  (cytosol)
   Genes: WP_056974722.1

11. Orotidine-5'-phosphate decarboxylase (OMPDC), EC 4.1.1.23
   H+ + Orotidine 5'-phosphate -> CO2 + UMP  (cytosol)

12. Phosphoribosylaminoimidazole synthase (PRAIS), EC 6.3.3.1
   ATP + 2-(Formamido)-N1-(5-phospho-D-ribosyl)acetamidine -> ADP + 5-amino-1-(5-phospho-D-ribosyl)imidazole + 2 H+ + Phosphate  (cytosol)
   Genes: WP_056974724.1

13. Phosphoribosylaminoimidazole carboxylase (AIRC2), EC 6.3.4.18
   5-amino-1-(5-phospho-D-ribosyl)imidazole + ATP + Bicarbonate -> 5-phosphoribosyl-5-carboxyaminoimidazole + ADP + H+ + Phosphate  (cytosol)
   Genes: WP_056974730.1

14. Phosphoribosylaminoimidazolesuccinocarboxamide synthase (PRASCSi), EC 6.3.2.6
   5-amino-1-(5-phospho-D-ribosyl)imidazole-4-carboxylate + L-Aspartate + ATP -> (S)-2-[5-Amino-1-(5-phospho-D-ribosyl)imidazole-4-carboxamido]succinate + ADP + H+ + Phosphate  (cytosol)
   Genes: WP_056974729.1

15. Adenylosuccinate lyase (ADSL2r), EC 4.3.2.2
   (S)-2-[5-Amino-1-(5-phospho-D-ribosyl)imidazole-4-carboxamido]succinate <-> 5-Amino-1-(5-Phospho-D-ribosyl)imidazole-4-carboxamide + Fumarate  (cytosol)
   Genes: WP_056974373.1

16. Adenylsuccinate lyase (ADSL1r), EC 4.3.2.2
   N6-(1,2-Dicarboxyethyl)-AMP <-> AMP + Fumarate  (cytosol)
   Genes: WP_056974373.1

17. Fumarate dependent DHORD (DHORDfum), EC 1.3.98.1
   (S)-Dihydroorotate + Fumarate -> Orotate + Succinate  (cytosol)
   Genes: WP_056974761.1

18. Adenylosuccinate synthase (ADSS), EC 6.3.4.4
   L-Aspartate + GTP + IMP -> N6-(1,2-Dicarboxyethyl)-AMP + GDP + 2 H+ + Phosphate  (cytosol)
   Genes: WP_056974372.1

19. Guanylate kinase  GMPdATP (GK2), EC 2.7.4.8
   DATP + GMP <-> DADP + GDP  (cytosol)
   Genes: WP_056975157.1

20. GMP reductase (GMPR), EC 1.7.1.7
   GMP + 2 H+ + Nicotinamide adenine dinucleotide phosphate - reduced -> IMP + Nicotinamide adenine dinucleotide phosphate + Ammonium  (cytosol)
   Genes: WP_056974371.1

21. IMP dehydrogenase (IMPD), EC 1.1.1.205
   H2O + IMP + Nicotinamide adenine dinucleotide -> H+ + Nicotinamide adenine dinucleotide - reduced + Xanthosine 5'-phosphate  (cytosol)
   Genes: WP_056974324.1

22. GMP synthase (GMPS), EC 6.3.5.2
   ATP + Ammonium + Xanthosine 5'-phosphate -> AMP + GMP + 2 H+ + Diphosphate  (cytosol)
   Genes: WP_056974386.1

23. GMP synthase (GMPS2), EC 6.3.5.2
   ATP + L-Glutamine + H2O + Xanthosine 5'-phosphate -> AMP + L-Glutamate + GMP + 2 H+ + Diphosphate  (cytosol)
   Genes: WP_056974262.1 or WP_056974386.1

Genes: WP_056974373.1, WP_056974372.1, WP_056974722.1, WP_056974730.1, WP_056974816.1, WP_056974764.1, WP_056974608.1, WP_056974761.1, WP_056974818.1, WP_056974723.1, WP_056975157.1, WP_056974725.1, WP_056974371.1, WP_056974386.1, WP_056974262.1, WP_056974324.1, WP_056974721.1, WP_056974724.1, WP_056974729.1